Organism: Aequorivita antarctica. Proteins placed by automatic annotation (unreviewed entries).

Sub-pathway: L-histidine from 5-phospho-alpha-D-ribose 1-diphosphate
Step 1 of 9: ATP phosphoribosyltransferase (EC 2.4.2.17). Genes: hisG (ESU54_04250, A0A5C6Z342)
  1-(5-phospho-beta-D-ribosyl)-ATP + diphosphate = 5-phospho-alpha-D-ribose 1-diphosphate + ATP [RHEA:18473]
Step 3 of 9: phosphoribosyl-AMP cyclohydrolase (EC 3.5.4.19); phosphoribosyl-ATP diphosphatase (EC 3.6.1.31). Genes: hisI (ESU54_04210, A0A5C6Z2S5)
  1-(5-phospho-beta-D-ribosyl)-5'-AMP + H2O = 1-(5-phospho-beta-D-ribosyl)-5-[(5-phospho-beta-D-ribosylamino)methylideneamino]imidazole-4-carboxamide [RHEA:20049]
  1-(5-phospho-beta-D-ribosyl)-ATP + H2O = 1-(5-phospho-beta-D-ribosyl)-5'-AMP + diphosphate + H(+) [RHEA:22828]
Step 4 of 9: 1-(5-phosphoribosyl)-5-[(5-phosphoribosylamino)methylideneamino]imidazole-4-carboxamide isomerase (EC 5.3.1.16). Genes: hisA (ESU54_04225, A0A5C6Z4S6)
  1-(5-phospho-beta-D-ribosyl)-5-[(5-phospho-beta-D-ribosylamino)methylideneamino]imidazole-4-carboxamide = 5-[(5-phospho-1-deoxy-D-ribulos-1-ylimino)methylamino]-1-(5-phospho-beta-D-ribosyl)imidazole-4-carboxamide [RHEA:15469]
Step 5 of 9: imidazole glycerol-phosphate synthase (EC 4.3.2.10). Genes: hisF (ESU54_04215, A0A5C6Z4A9)
  5-[(5-phospho-1-deoxy-D-ribulos-1-ylimino)methylamino]-1-(5-phospho-beta-D-ribosyl)imidazole-4-carboxamide + L-glutamine = D-erythro-1-(imidazol-4-yl)glycerol 3-phosphate + 5-amino-1-(5-phospho-beta-D-ribosyl)imidazole-4-carboxamide + L-glutamate + H(+) [RHEA:24793]
Step 5 of 9: imidazole glycerol-phosphate synthase (EC 4.3.2.10); glutaminase (EC 3.5.1.2). Genes: hisH (ESU54_04230, A0A5C6Z3L3)
  5-[(5-phospho-1-deoxy-D-ribulos-1-ylimino)methylamino]-1-(5-phospho-beta-D-ribosyl)imidazole-4-carboxamide + L-glutamine = D-erythro-1-(imidazol-4-yl)glycerol 3-phosphate + 5-amino-1-(5-phospho-beta-D-ribosyl)imidazole-4-carboxamide + L-glutamate + H(+) [RHEA:24793]
  L-glutamine + H2O = L-glutamate + NH4(+) [RHEA:15889]
Step 6 of 9: imidazoleglycerol-phosphate dehydratase (EC 4.2.1.19); histidinol-phosphatase (EC 3.1.3.15). Genes: hisB (ESU54_04235, A0A5C6Z4Q6)
  D-erythro-1-(imidazol-4-yl)glycerol 3-phosphate = 3-(imidazol-4-yl)-2-oxopropyl phosphate + H2O [RHEA:11040]
  L-histidinol phosphate + H2O = L-histidinol + phosphate [RHEA:14465]
Step 7 of 9: histidinol-phosphate transaminase (EC 2.6.1.9). Genes: hisC (ESU54_04240, A0A5C6Z2T7)
  L-histidinol phosphate + 2-oxoglutarate = 3-(imidazol-4-yl)-2-oxopropyl phosphate + L-glutamate [RHEA:23744]
Step 9 of 9: histidinol dehydrogenase (EC 1.1.1.23). Genes: hisD (ESU54_04245, A0A5C6Z469)
  L-histidinol + 2 NAD(+) + H2O = L-histidine + 2 NADH + 3 H(+) [RHEA:20641]

Pathway: L-histidine biosynthesis (amino-acid biosynthesis) in Aequorivita antarctica.
